Pathway: Exopolysaccharide biosynthesis - Sulfurimonas autotrophica
KEGG pathway sua00543
Organism: Sulfurimonas autotrophica (Prokaryotes > Bacteria > Campylobacterota > Sulfurimonas)
The steps and any description are KEGG's general ones. This genome's genes are matched to them by orthology.
Class: Metabolism > Glycan biosynthesis and metabolism

Extracellular polysaccharides or exopolysaccharides (EPS) are diverse macromolecules synthesized by microorganisms and secreted into the surrounding environment. Major parts of biofilms for bacterial communities are formed by exopolysaccharides, such as colonic acid, alginate, Psl polysaccharide, poly-N-acetyl-glucosamine and vibrio polysaccharide. Other examples of EPSs include amylovoran and stewartan in plant-pathogenic bacteria, as well as industrially used xanthan.

## Genes
- Saut_1096: serine O-acetyltransferase [K00640; EC 2.3.1.30]
